UMP biosynthesis via de novo pathway in Melanocharis versteri

Class: Pyrimidine metabolism. Proteins placed by automatic annotation (unreviewed entries).

Sub-pathway: orotate from (S)-dihydroorotate (quinone route)
Step 1 of 1: dihydroorotate dehydrogenase (quinone) (EC 1.3.5.2). Genes: Dhodh (MELVER_R03507, A0A7K8A7A8)
  (S)-dihydroorotate + a quinone = orotate + a quinol [RHEA:30187]

Not placed at a step:
Other members. Genes: Umps (MELVER_R14541, A0A7K7ZTP0)
